Pathway: beta-Lactam resistance - Cellvibrio sp. PSBB006
KEGG pathway cell01501
Organism: Cellvibrio sp. PSBB006 (Prokaryotes > Bacteria > other Gammaproteobacteria > Cellvibrio)
Projected from a reference pathway through KEGG orthologs, so not all of it need apply to this organism.
Class: Human Diseases > Drug resistance: antimicrobial

Interactions and regulation (reference wiring, genes placed by orthology)
* Key: -> activation, -| inhibition, => induced expression, =| repressed expression, --- binding, -+- dissociation, ..> indirect effect, -/- lost interaction, ... state change.
* CBR65_06050 [acrR] =| CBR65_03035 [acrA] group (CBR65_03035 [acrA], CBR65_06045 [acrA], CBR65_06065 [acrA], CBR65_07295 [acrA], CBR65_14000 [acrA], CBR65_21355 [acrA], CBR65_21505 [acrA]); CBR65_03040 [acrB] group (CBR65_03040 [acrB], CBR65_06040 [acrB], CBR65_06060 [acrB], CBR65_07300 [acrB], CBR65_14005 [acrB], CBR65_21360 [acrB], CBR65_21510 [acrB]); CBR65_06055 [oprM]/CBR65_06170 [oprM]
* CBR65_14775 [ampC] -| beta-Lactam antibiotics
* beta-Lactam antibiotics -| CBR65_16285 [mrcA]; CBR65_19020 [mrdA]; CBR65_08285 [ftsI]; the complex of CBR65_03040 [acrB] group + CBR65_03035 [acrA] group + CBR65_19165 [tolC]/CBR65_06055 [oprM]/CBR65_06170 [oprM]
* beta-Lactam antibiotics -> CBR65_08120 [ampG]; CBR65_02860 [oppA] group (CBR65_02860 [oppA], CBR65_02865 [oppB], CBR65_02870 [oppC], CBR65_02875 [oppF]) (indirect effect)
* beta-Lactam antibiotics -> CBR65_17520 [blaR1]/CBR65_21100 [blaR1]
* CBR65_17520 [blaR1]/CBR65_21100 [blaR1] -| CBR65_17515 [blaI]/CBR65_21095 [blaI]
* CBR65_17515 [blaI]/CBR65_21095 [blaI] =| CBR65_11065 [penP]
* CBR65_15275 [oxa] -| beta-Lactam antibiotics
* CBR65_11065 [penP] -| beta-Lactam antibiotics

Genes
* CBR65_08120: MFS transporter [K08218]
* CBR65_14775: hypothetical protein [K01467; EC 3.5.2.6]
* CBR65_02860: peptide ABC transporter substrate-binding protein [K15580]
* CBR65_02865: ABC transporter [K15581]
* CBR65_02870: peptide ABC transporter permease [K15582]
* CBR65_02875: ABC transporter ATP-binding protein [K10823]
* CBR65_17520: hypothetical protein [K02172]
* CBR65_21100: hypothetical protein [K02172]
* CBR65_17515: hypothetical protein [K02171]
* CBR65_21095: CopY family transcriptional regulator [K02171]
* CBR65_11065: class A beta-lactamase [K17836; EC 3.5.2.6]
* CBR65_06050: hypothetical protein [K18136]
* CBR65_03035: hypothetical protein [K03585]
* CBR65_06045: efflux transporter periplasmic adaptor subunit [K03585]
* CBR65_06065: efflux transporter periplasmic adaptor subunit [K03585]
* CBR65_07295: efflux transporter periplasmic adaptor subunit [K03585]
* CBR65_14000: efflux transporter periplasmic adaptor subunit [K03585]
* CBR65_21355: efflux transporter periplasmic adaptor subunit [K03585]
* CBR65_21505: efflux transporter periplasmic adaptor subunit [K03585]
* CBR65_03040: acriflavin resistance protein [K18138]
* CBR65_06040: transporter [K18138]
* CBR65_06060: hydrophobe/amphiphile efflux-1 family RND transporter [K18138]
* CBR65_07300: multidrug transporter AcrB [K18138]
* CBR65_14005: RND transporter [K18138]
* CBR65_21360: multidrug transporter AcrB [K18138]
* CBR65_21510: multidrug efflux protein [K18138]
* CBR65_06055: hypothetical protein [K18139]
* CBR65_06170: transporter [K18139]
* CBR65_19165: secretion protein [K12340]
* CBR65_16285: peptidase [K05366; EC 2.4.99.28, 3.4.16.4]
* CBR65_19020: penicillin-binding protein 2 [K05515; EC 3.4.16.4]
* CBR65_08285: cell division protein [K03587; EC 3.4.16.4]
* CBR65_15275: hypothetical protein [K17838; EC 3.5.2.6]

Modules complete in this genome
* beta-Lactam resistance, Bla system (M00627)
